Organism: Durio zibethinus
Source: MapMan bin assignment (PLAZA 5.0)

Genes assigned to this bin (1):
- Duzib093G1303

MapMan bin: Cell cycle organisation > DNA replication > elongation > DNA-tracking platform > PCNA sliding clamp loader complex > component RFC4
Identifier: 13.2.3.4.2.4
Parent bin: Cell cycle organisation > DNA replication > elongation > DNA-tracking platform > PCNA sliding clamp loader complex
